L-arginine biosynthesis in Halomonas lysinitropha

Class: Amino-acid biosynthesis. Proteins placed by automatic annotation (unreviewed entries).

Sub-pathway: N(2)-acetyl-L-ornithine from L-glutamate
Step 1 of 4: amino-acid N-acetyltransferase (EC 2.3.1.1). Genes: argA (HALO32_02017, A0A5K1I2S5)
  L-glutamate + acetyl-CoA = N-acetyl-L-glutamate + CoA + H(+) [RHEA:24292]
Step 1 of 4: amino-acid N-acetyltransferase (EC 2.3.1.1); glutamate N-acetyltransferase (EC 2.3.1.35). Genes: argJ (HALO32_02224, A0A5K1IBU2)
  L-glutamate + acetyl-CoA = N-acetyl-L-glutamate + CoA + H(+) [RHEA:24292]
  N(2)-acetyl-L-ornithine + L-glutamate = N-acetyl-L-glutamate + L-ornithine [RHEA:15349]
Step 2 of 4: acetylglutamate kinase (EC 2.7.2.8). Genes: argB (HALO32_01885, A0A5K1I2Y7)
  N-acetyl-L-glutamate + ATP = N-acetyl-L-glutamyl 5-phosphate + ADP [RHEA:14629]
Step 3 of 4: N-acetyl-gamma-glutamyl-phosphate reductase (EC 1.2.1.38). Genes: argC (HALO32_00286, A0A5K1HYF6)
  N-acetyl-L-glutamate 5-semialdehyde + phosphate + NADP(+) = N-acetyl-L-glutamyl 5-phosphate + NADPH + H(+) [RHEA:21588]
Step 4 of 4: acetylornithine transaminase (EC 2.6.1.11). Genes: aruC (HALO32_01030, A0A5K1I0J1)
  N(2)-acetyl-L-ornithine + 2-oxoglutarate = N-acetyl-L-glutamate 5-semialdehyde + L-glutamate [RHEA:18049]

Sub-pathway: carbamoyl phosphate from bicarbonate
Step 1 of 1: carbamoyl-phosphate synthase (glutamine-hydrolyzing) (EC 6.3.5.5). Genes: carA (HALO32_00491, A0A5K1I312)
  hydrogencarbonate + L-glutamine + 2 ATP + H2O = carbamoyl phosphate + L-glutamate + 2 ADP + phosphate + 2 H(+) [RHEA:18633]
  L-glutamine + H2O = L-glutamate + NH4(+) [RHEA:15889]
Step 1 of 1: carbamoyl-phosphate synthase (glutamine-hydrolyzing) (EC 6.3.5.5); carbamoyl-phosphate synthase (ammonia) (EC 6.3.4.16). Genes: carB (HALO32_00492, A0A5K1I215)
  hydrogencarbonate + L-glutamine + 2 ATP + H2O = carbamoyl phosphate + L-glutamate + 2 ADP + phosphate + 2 H(+) [RHEA:18633]
  hydrogencarbonate + NH4(+) + 2 ATP = carbamoyl phosphate + 2 ADP + phosphate + 2 H(+) [RHEA:18029]

Sub-pathway: L-arginine from L-ornithine and carbamoyl phosphate
Step 2 of 3: argininosuccinate synthase (EC 6.3.4.5). Genes: argG (HALO32_03223, A0A5K1I9P9)
  L-citrulline + L-aspartate + ATP = 2-(N(omega)-L-arginino)succinate + AMP + diphosphate + H(+) [RHEA:10932]
Step 3 of 3: argininosuccinate lyase (EC 4.3.2.1). Genes: argH1 (HALO32_00459, A0A5K1I9G0)
  2-(N(omega)-L-arginino)succinate = fumarate + L-arginine [RHEA:24020]
